A KEGG organism pathway
Organism: Bacteroides helcogenes (Prokaryotes > Bacteria > Bacteroidota > Bacteroides)
Genes are placed on KEGG's reference pathway by orthology. The organism may not use every step.

## Reactions
  L-Tyrosine <=> 3-(4-Hydroxyphenyl)pyruvate. L-Tyrosine + 2-Oxoglutarate <=> 3-(4-Hydroxyphenyl)pyruvate + L-Glutamate (R00734, EC 2.6.1.1, 2.6.1.9). Catalysed by aspartate aminotransferase: Bache_2087, Bache_0214; histidinol-phosphate aminotransferase: Bache_2986.

Name of this pathway: Novobiocin biosynthesis - Bacteroides helcogenes
KEGG pathway bhl00401
Class: Metabolism > Biosynthesis of other secondary metabolites
